Organism: Ignatzschineria ureiclastica. Proteins placed by automatic annotation (unreviewed entries).

Member: anhydro-N-acetylmuramic acid kinase (EC 2.7.1.170). Genes: anmK (DC083_02665, A0A2U2AHI9)
  1,6-anhydro-N-acetyl-beta-muramate + ATP + H2O = N-acetyl-D-muramate 6-phosphate + ADP + H(+) [RHEA:24952]
Member: N-acetylmuramic acid 6-phosphate etherase (EC 4.2.1.126). Genes: murQ (DC083_02670, A0A2U2AHI5)
  N-acetyl-D-muramate 6-phosphate + H2O = N-acetyl-D-glucosamine 6-phosphate + (R)-lactate [RHEA:26410]

Pathway: 1,6-anhydro-N-acetylmuramate degradation (amino-sugar metabolism) in Ignatzschineria ureiclastica.
